L-methionine biosynthesis via de novo pathway in Mycetocola zhujimingii

Class: Amino-acid biosynthesis. Proteins placed by automatic annotation (unreviewed entries).

Sub-pathway: L-homoserine from L-aspartate
Step 1 of 3: aspartate kinase (EC 2.7.2.4). Genes: DF223_05145 (A0A2U1TFL4)
  L-aspartate + ATP = 4-phospho-L-aspartate + ADP [RHEA:23776]
Step 2 of 3: aspartate-semialdehyde dehydrogenase (EC 1.2.1.11). Genes: asd (DF223_05150, A0A2U1TFW6)
  L-aspartate 4-semialdehyde + phosphate + NADP(+) = 4-phospho-L-aspartate + NADPH + H(+) [RHEA:24284]
Step 3 of 3: homoserine dehydrogenase (EC 1.1.1.3). Genes: DF223_06835 (A0A2U1TEN0)
  L-homoserine + NAD(+) = L-aspartate 4-semialdehyde + NADH + H(+) [RHEA:15757]
  L-homoserine + NADP(+) = L-aspartate 4-semialdehyde + NADPH + H(+) [RHEA:15761]

Sub-pathway: O-acetyl-L-homoserine from L-homoserine
Step 1 of 1: homoserine O-acetyltransferase (EC 2.3.1.31). Genes: metXA (DF223_07065, A0A2U1TF16)
  L-homoserine + acetyl-CoA = O-acetyl-L-homoserine + CoA [RHEA:13701]
